Phosphatidylethanolamine biosynthesis in Leptospira harrisiae

Class: Phospholipid metabolism. Proteins placed by automatic annotation (unreviewed entries).

Sub-pathway: phosphatidylethanolamine from CDP-diacylglycerol
Step 2 of 2: phosphatidylserine decarboxylase (EC 4.1.1.65). Genes: psd (CH364_13385, A0A2N0AHK1)
  a 1,2-diacyl-sn-glycero-3-phospho-L-serine + H(+) = a 1,2-diacyl-sn-glycero-3-phosphoethanolamine + CO2 [RHEA:20828]
